Pathway: ABC transporters - Falco rusticolus (gyrfalcon)
KEGG pathway frs02010
Organism: Falco rusticolus (gyrfalcon) (Eukaryotes > Animals > Birds > Falconiformes)
Genes are placed on KEGG's reference pathway by orthology. The organism may not use every step.
Only part of this genome's gene assignments is listed here.
Class: Environmental Information Processing > Membrane transport

## Genes
- CFTR (119149027): cystic fibrosis transmembrane conductance regulator [K05031; EC 5.6.1.6]
- ABCC8 (119154284): ATP-binding cassette subfamily C (CFTR/MRP) member 8 [K05032]
- ABCA1 (119141773): ATP-binding cassette, subfamily A (ABC1), member 1 [K05641]
- ABCA3 (119146692): ATP-binding cassette, subfamily A (ABC1), member 3 [K05643]
- ABCA4 (119155532): ATP-binding cassette, subfamily A (ABC1), member 4 [K05644]
- ABCB1 (119146857): ATP-binding cassette, subfamily B (MDR/TAP), member 1 [K05658; EC 7.6.2.2]
- ABCB6 (119151924): ATP-binding cassette, subfamily B (MDR/TAP), member 6 [K05661]
- ABCB7 (119157290): ATP-binding cassette, subfamily B (MDR/TAP), member 7 [K05662]
- 119147101: ATP-binding cassette, subfamily C (CFTR/MRP), member 1 [K05665; EC 7.6.2.3]
- ABCC3 (119156880): ATP-binding cassette, subfamily C (CFTR/MRP), member 3 [K05667]
- ABCC5 (119156450): ATP-binding cassette, subfamily C (CFTR/MRP), member 5 [K05668]
- 119143520: ATP-binding cassette, subfamily C (CFTR/MRP), member 13 [K05670]
- ABCC4 (119143178): ATP-binding cassette, subfamily C (CFTR/MRP), member 4 [K05673]
- ABCC10 (119156218): ATP-binding cassette, subfamily C (CFTR/MRP), member 10 [K05674]
- ABCD2 (119148348): ATP-binding cassette, subfamily D (ALD), member 2 [K05676; EC 7.6.2.4]
- ABCD3 (119155264): ATP-binding cassette, subfamily D (ALD), member 3 [K05677; EC 7.6.2.4]
- ABCD4 (119151181): ATP-binding cassette, subfamily D (ALD), member 4 [K05678; EC 7.6.2.8]
- ABCG1 (119143359): ATP-binding cassette, subfamily G (WHITE), member 1 [K05679]
- ABCG4 (119158185): ATP-binding cassette, subfamily G (WHITE), member 4 [K05680]
